L-tryptophan biosynthesis in Fictibacillus aquaticus

Class: Amino-acid biosynthesis. Proteins placed by automatic annotation (unreviewed entries).

Sub-pathway: L-tryptophan from chorismate
Step 1 of 5: anthranilate synthase (EC 4.1.3.27). Genes: trpE (CGZ90_19580, A0A235F451)
  chorismate + L-glutamine = anthranilate + pyruvate + L-glutamate + H(+) [RHEA:21732]
Step 2 of 5: anthranilate phosphoribosyltransferase (EC 2.4.2.18). Genes: trpD (CGZ90_01095, A0A235FB47)
  N-(5-phospho-beta-D-ribosyl)anthranilate + diphosphate = 5-phospho-alpha-D-ribose 1-diphosphate + anthranilate [RHEA:11768]
Step 3 of 5: phosphoribosylanthranilate isomerase (EC 5.3.1.24). Genes: trpF (CGZ90_01105, A0A235FAZ7)
  N-(5-phospho-beta-D-ribosyl)anthranilate = 1-(2-carboxyphenylamino)-1-deoxy-D-ribulose 5-phosphate [RHEA:21540]
Step 4 of 5: indole-3-glycerol-phosphate synthase (EC 4.1.1.48). Genes: trpC (CGZ90_01100, A0A235FBH0)
  1-(2-carboxyphenylamino)-1-deoxy-D-ribulose 5-phosphate + H(+) = (1S,2R)-1-C-(indol-3-yl)glycerol 3-phosphate + CO2 + H2O [RHEA:23476]
Step 5 of 5: tryptophan synthase (EC 4.2.1.20). Genes: trpB (CGZ90_01110, A0A235FB10), trpA (CGZ90_01115, A0A235FBA6)
  (1S,2R)-1-C-(indol-3-yl)glycerol 3-phosphate + L-serine = D-glyceraldehyde 3-phosphate + L-tryptophan + H2O [RHEA:10532]
